CDP-diacylglycerol biosynthesis in Mytilinidion resinicola

Class: Phospholipid metabolism. Proteins placed by automatic annotation (unreviewed entries).

Sub-pathway: CDP-diacylglycerol from sn-glycerol 3-phosphate
Step 3 of 3: phosphatidate cytidylyltransferase (EC 2.7.7.41). Genes: BDZ99DRAFT_457118 (A0A6A6Z8D2)
  a 1,2-diacyl-sn-glycero-3-phosphate + CTP + H(+) = a CDP-1,2-diacyl-sn-glycerol + diphosphate [RHEA:16229]

Not placed at a step:
Other members. Genes: BDZ99DRAFT_413292 (A0A6A6YVW6)
